RNA biosynthesis > DNA-dependent RNA polymerase (Pol) complexes > Pol IV catalytic components
Vaccinium macrocarpon, MapMan bin assignment (PLAZA 5.0)

Identifier: 15.1.4
Parent bin: RNA biosynthesis > DNA-dependent RNA polymerase (Pol) complexes
Child terms with annotated genes: RNA biosynthesis > DNA-dependent RNA polymerase (Pol) complexes > Pol IV catalytic components > subunit 1 (1); RNA biosynthesis > DNA-dependent RNA polymerase (Pol) complexes > Pol IV catalytic components > subunit 2 (1)

RNA biosynthesis > DNA-dependent RNA polymerase (Pol) complexes > Pol IV catalytic components > subunit 1 (1):
vmacro14006

RNA biosynthesis > DNA-dependent RNA polymerase (Pol) complexes > Pol IV catalytic components > subunit 2 (1):
- vmacro13779
